Pathway: Alanine, aspartate and glutamate metabolism - Melioribacter roseus
KEGG pathway mro00250
Organism: Melioribacter roseus (Prokaryotes > Bacteria > Ignavibacteriota > Melioribacter)
Derived from the reference map by orthology, which does not show that the pathway is active here.
Class: Metabolism > Amino acid metabolism

## GABA (gamma-Aminobutyrate) shunt (module M00027, partly present)
1. L-Glutamate => 4-Aminobutanoate. Reaction R00261. No gene is listed for this step.
2. 4-Aminobutanoate <=> Succinate semialdehyde. 4-Aminobutanoate + 2-Oxoglutarate <=> Succinate semialdehyde + L-Glutamate (R01648, EC 2.6.1.19). Catalysed by 4-aminobutyrate aminotransferase / (S)-3-amino-2-methylpropionate transaminase / 5-aminovalerate transaminase: MROS_1264.
3. Succinate semialdehyde => Succinate. Succinate semialdehyde + NAD+ + H2O <=> Succinate + NADH + H+ (R00713, EC 1.2.1.16). Catalysed by succinate-semialdehyde dehydrogenase / glutarate-semialdehyde dehydrogenase: MROS_0734. Alternatively: Succinate semialdehyde + NADP+ + H2O <=> Succinate + NADPH + H+ (R00714, EC 1.2.1.16, 1.2.1.79). Catalysed by succinate-semialdehyde dehydrogenase / glutarate-semialdehyde dehydrogenase: MROS_0734.

## Further reactions
L-Glutamate <=> Ammonia + 2-Oxoglutarate. L-Glutamate + NAD+ + H2O <=> 2-Oxoglutarate + Ammonia + NADH + H+ (R00243, EC 1.4.1.2). Catalysed by glutamate dehydrogenase: MROS_2800.
L-Glutamate <=> Ammonia + 2-Oxoglutarate. L-Glutamate + NADP+ + H2O <=> 2-Oxoglutarate + Ammonia + NADPH + H+ (R00248, EC 1.4.1.13, 1.4.1.4). Catalysed by glutamate dehydrogenase (NADP+): MROS_2024; glutamate synthase (NADPH) large chain: MROS_0712; glutamate synthase (NADPH) small chain: MROS_0711.
L-Glutamine + 2-Oxoglutarate => L-Glutamate. 2 L-Glutamate + NADP+ <=> L-Glutamine + 2-Oxoglutarate + NADPH + H+ (R00114, EC 1.4.1.13). Catalysed by glutamate synthase (NADPH) large chain: MROS_0712; glutamate synthase (NADPH) small chain: MROS_0711.
L-Glutamate => L-Glutamine. ATP + L-Glutamate + Ammonia <=> ADP + Orthophosphate + L-Glutamine (R00253, EC 6.3.1.2). Catalysed by glutamine synthetase: MROS_1404.
L-Glutamine => Ammonia + L-Glutamate. L-Glutamine + H2O <=> L-Glutamate + Ammonia (R00256, EC 3.5.1.2, 6.3.5.5). Catalysed by carbamoyl-phosphate synthase large subunit: MROS_1336; carbamoyl-phosphate synthase small subunit: MROS_1337; phosphoribosylformylglycinamidine synthase subunit PurQ / glutaminase: MROS_2710.
L-Glutamine => Carbamoyl phosphate. 2 ATP + L-Glutamine + HCO3- + H2O <=> 2 ADP + Orthophosphate + L-Glutamate + Carbamoyl phosphate (R00575, EC 6.3.5.5). Catalysed by carbamoyl-phosphate synthase large subunit: MROS_1336; carbamoyl-phosphate synthase small subunit: MROS_1337.
L-Glutamine => D-Glucosamine 6-phosphate. L-Glutamine + D-Fructose 6-phosphate <=> L-Glutamate + D-Glucosamine 6-phosphate (R00768, EC 2.6.1.16). Catalysed by glutamine---fructose-6-phosphate transaminase (isomerizing): MROS_0153.
L-Glutamine => 5-Phosphoribosylamine. 5-Phosphoribosylamine + Diphosphate + L-Glutamate <=> L-Glutamine + 5-Phospho-alpha-D-ribose 1-diphosphate + H2O (R01072, EC 2.4.2.14). Catalysed by amidophosphoribosyltransferase: MROS_2515.
(S)-1-Pyrroline-5-carboxylate <=> L-Glutamate. (S)-1-Pyrroline-5-carboxylate + NAD+ + 2 H2O <=> L-Glutamate + NADH + H+ (R00707, EC 1.2.1.88). Catalysed by 1-pyrroline-5-carboxylate dehydrogenase: MROS_1206.
(S)-1-Pyrroline-5-carboxylate <=> L-Glutamate. (S)-1-Pyrroline-5-carboxylate + NADP+ + 2 H2O <=> L-Glutamate + NADPH + H+ (R00708, EC 1.2.1.88). Catalysed by 1-pyrroline-5-carboxylate dehydrogenase: MROS_1206.
L-Alanine <=> Pyruvate. L-Alanine + 2-Oxoglutarate <=> Pyruvate + L-Glutamate (R00258, EC 2.6.1.2). Catalysed by alanine-synthesizing transaminase: MROS_2027.
Pyruvate => L-Alanine. L-Alanine + NAD+ + H2O <=> Pyruvate + Ammonia + NADH + H+ (R00396, EC 1.4.1.1). Catalysed by alanine dehydrogenase: MROS_2406.
L-Aspartate <=> Oxaloacetate. L-Aspartate + 2-Oxoglutarate <=> Oxaloacetate + L-Glutamate (R00355, EC 2.6.1.1). Catalysed by aspartate aminotransferase: MROS_1373, MROS_1626.
L-Aspartate => Oxaloacetate. L-Aspartate + H2O + Oxygen <=> Oxaloacetate + Ammonia + Hydrogen peroxide (R00357, EC 1.4.3.16). Catalysed by L-aspartate oxidase: MROS_0952.
L-Asparagine => L-Aspartate. L-Asparagine + H2O <=> L-Aspartate + Ammonia (R00485, EC 3.5.1.1). Catalysed by L-asparaginase: MROS_1034; L-asparaginase / beta-aspartyl-peptidase: MROS_1309.
L-Aspartate => Fumarate. L-Aspartate <=> Fumarate + Ammonia (R00490, EC 4.3.1.1). Catalysed by aspartate ammonia-lyase: MROS_2047.
L-Aspartate => N6-(1,2-Dicarboxyethyl)-AMP. GTP + IMP + L-Aspartate <=> GDP + Orthophosphate + N6-(1,2-Dicarboxyethyl)-AMP (R01135, EC 6.3.4.4). Catalysed by adenylosuccinate synthase: MROS_1853.
N6-(1,2-Dicarboxyethyl)-AMP => Fumarate. N6-(1,2-Dicarboxyethyl)-AMP <=> Fumarate + AMP (R01083, EC 4.3.2.2). Catalysed by adenylosuccinate lyase: MROS_2695.
L-Aspartate => N-Carbamoyl-L-aspartate. Carbamoyl phosphate + L-Aspartate <=> Orthophosphate + N-Carbamoyl-L-aspartate (R01397, EC 2.1.3.2). Catalysed by aspartate carbamoyltransferase catalytic subunit: MROS_0336.
L-Aspartate => N-(L-Arginino)succinate. ATP + L-Citrulline + L-Aspartate <=> AMP + Diphosphate + N-(L-Arginino)succinate (R01954, EC 6.3.4.5). Catalysed by argininosuccinate synthase: MROS_0917.
N-(L-Arginino)succinate => Fumarate. N-(L-Arginino)succinate <=> Fumarate + L-Arginine (R01086, EC 4.3.2.1). Catalysed by argininosuccinate lyase: MROS_0916.
